One subsystem of EMBL GEMs Maribacter stanieri DSM 19891, a genome-scale metabolic model of Maribacter stanieri DSM 19891: 3 reactions and 1 gene.
The model file names no subsystems; reactions are grouped by the subsystem or pathway that their identifiers have in BiGG, VMH, KEGG or MetaCyc, so a group may be only a fragment of its pathway.

1. Mevalonate kinase  gtp, EC 2.7.1.36
   GTP + R Mevalonate -> GDP + H+ + R 5 Phosphomevalonate  (cytosol)

2. Phosphomevalonate kinase, EC 2.7.4.2
   ATP + R 5 Phosphomevalonate -> ADP + R 5 Diphosphomevalonate  (cytosol)

3. Diphosphomevalonate decarboxylase, EC 4.1.1.33
   ATP + R 5 Diphosphomevalonate -> ADP + CO2 + Isopentenyl diphosphate + Phosphate  (cytosol)
   Genes: BM296_RS01380 [WP_091900837_1]

Subsystem: Sterol Biosynthesis